Organism: Avicennia marina
Source: MapMan bin assignment (PLAZA 5.0)

Genes assigned to this bin (2):
- MSTRG.5764
- MSTRG.19181

MapMan bin: Protein biosynthesis > ribosome biogenesis > large ribosomal subunit (LSU) > LSU processome > pre-60S ribosomal subunit nuclear export > export factor (Bud20)
Identifier: 17.1.2.2.2.3
Parent bin: Protein biosynthesis > ribosome biogenesis > large ribosomal subunit (LSU) > LSU processome > pre-60S ribosomal subunit nuclear export
